Pathway: Non-homologous end-joining - Paraburkholderia aromaticivorans
KEGG pathway parb03450
Organism: Paraburkholderia aromaticivorans (Prokaryotes > Bacteria > Betaproteobacteria > Paraburkholderia)
Derived from the reference map by orthology, which does not show that the pathway is active here.
Class: Genetic Information Processing > Replication and repair

Genes
  CJU94_15885: Ku protein [K10979]
  CJU94_39515: Ku protein [K10979]
  CJU94_37450: hypothetical protein [K01971; EC 6.5.1.1]
  ligD (CJU94_15880): DNA ligase D [K01971; EC 6.5.1.1]
  ligD (CJU94_39490): DNA ligase D [K01971; EC 6.5.1.1]
